Phenylalanine, tyrosine and tryptophan biosynthesis in Ehrlichia japonica
Subsystem of KBase model GCF_000632845.1, a genome-scale metabolic model of Ehrlichia japonica. It holds 11 reactions and 1 gene.
The model file names no subsystems; reactions are grouped by the subsystem or pathway that their identifiers have in BiGG, VMH, KEGG or MetaCyc, so a group may be only a fragment of its pathway.

reaction | equation | compartment | EC | gene rule | PMID
rxn01332_c0: Phosphoenolpyruvate:D-erythrose-4-phosphate C-(1-carboxyvinyl)transferase (phosphate hydrolysing, 2-carboxy-2-oxoethyl-forming) | H2O + Phosphoenolpyruvate + D-Erythrose4-phosphate -> Phosphate + DAHP | cytosol | 2.5.1.54, 4.1.2.15 | - | -
rxn02212_c0: 2-Dehydro-3-deoxy-D-arabino-heptonate 7-phosphate phosphate-lyase (cyclyzing) | DAHP -> Phosphate + 5-Dehydroquinate | cytosol | 4.2.3.4 | - | -
rxn02213_c0: 3-Dehydroquinate hydro-lyase | 5-Dehydroquinate -> H2O + 3-Dehydroshikimate | cytosol | 4.2.1.10 | - | -
rxn01188_c0: 3-Dehydroshikimate hydro-lyase | 3-Dehydroshikimate -> H2O + Protocatechuate | cytosol | 4.2.1.118 | - | -
rxn01740_c0: Shikimate:NADP+ 3-oxidoreductase | NADPH + H+ + 3-Dehydroshikimate -> NADP + Shikimate | cytosol | 1.1.1.25, 1.1.1.282 | - | -
rxn01739_c0: ATP:shikimate 3-phosphotransferase | ATP + Shikimate -> ADP + H+ + 3-phosphoshikimate | cytosol | 2.7.1.71 | - | -
rxn02476_c0: Phosphoenolpyruvate:3-phosphoshikimate 5-O-(1-carboxyvinyl)-transferase | Phosphoenolpyruvate + 3-phosphoshikimate <-> Phosphate + 5-O--1-Carboxyvinyl-3-phosphoshikimate | cytosol | 2.5.1.19 | EHF_RS03630 | -
rxn01255_c0: 5-O-(1-Carboxyvinyl)-3-phosphoshikimate phosphate-lyase (chorismate-forming) | 5-O--1-Carboxyvinyl-3-phosphoshikimate -> Phosphate + Chorismate | cytosol | 4.2.3.5 | - | -
rxn01256_c0: Chorismate pyruvatemutase | Chorismate -> Prephenate | cytosol | 5.4.99.5 | - | -
rxn01000_c0: prephenate hydro-lyase (decarboxylating; phenylpyruvate-forming) | H+ + Prephenate -> H2O + CO2 + Phenylpyruvate | cytosol | 4.2.1.51, 4.2.1.91 | - | -
rxn01269_c0: Prephenate:NADP+ oxidoreductase(decarboxylating) | NADP + Prephenate -> NADPH + CO2 + p-hydroxyphenylpyruvate | cytosol | 1.3.1.13 | - | -